# Biosynthesis of various plant secondary metabolites - Polaribacter haliotis
KEGG pathway phal00999
Organism: Polaribacter haliotis (Prokaryotes > Bacteria > Bacteroidota > Polaribacter)
The steps and any description are KEGG's general ones. This genome's genes are matched to them by orthology.
Class: Metabolism > Biosynthesis of other secondary metabolites

Reactions:
- L-Methionine => S-Adenosyl-L-methionine. Orthophosphate + Diphosphate + S-Adenosyl-L-methionine <=> ATP + L-Methionine + H2O (R00177, EC 2.5.1.6). Catalysed by S-adenosylmethionine synthetase: H9I45_08015.
- cis-beta-D-Glucosyl-2-hydroxycinnamate => cis-2-Hydroxycinnamate. cis-beta-D-Glucosyl-2-hydroxycinnamate + H2O <=> cis-2-Hydroxycinnamate + D-Glucose (R04998, EC 3.2.1.21). Catalysed by beta-glucosidase: H9I45_05865; beta-glucosidase: H9I45_00735, bglX (H9I45_08110), bglX (H9I45_09075), H9I45_09550, bglX (H9I45_12855), H9I45_15915.
